Organism: Natronolimnobius baerhuensis. Proteins placed by automatic annotation (unreviewed entries).

Sub-pathway: dinitrogen from nitrate
Step 4 of 4: nitrous-oxide reductase (EC 1.7.2.4). Genes: B2G88_15500 (A0A202E6C0)
  N2 + 2 Fe(III)-[cytochrome c] + H2O = nitrous oxide + 2 Fe(II)-[cytochrome c] + 2 H(+) [RHEA:43108]

Pathway: nitrate reduction (denitrification) (nitrogen metabolism) in Natronolimnobius baerhuensis.
